# Phagosome - Etheostoma spectabile (orangethroat darter)
KEGG pathway esp04145
Organism: Etheostoma spectabile (orangethroat darter) (Eukaryotes > Animals > Fishes > other Teleostei)
Genes are placed on KEGG's reference pathway by orthology. The organism may not use every step.
Class: Cellular Processes > Transport and catabolism

[Interactions and regulation (reference wiring, genes placed by orthology)]
* The complex of eea1 + rab5ab group (rab5ab, rab5b, rab5c, 116702199 [RAB5A], 116671114 [RAB5C]) binds pik3c3.
* The complex of dync1h1 group (dync1h1, dync1i2, dync1i1a, dync1li2, dync1li1, 116681765 [DYNC2H], 116698841 [DYNC1I]) + 116688413 [RAB7A]/si:dkey-13a21.4/116688634 [RAB7A] + rilp binds the complex of tuba5 group (tuba5, tuba8l3, 116671435 [TUBA], 116671438 [TUBA], 116673929 [TUBA], 116674218 [TUBA], 116674221 [TUBA], 116689941 [TUBA], 116691965 [TUBA], 116693285 [TUBA], 116693286 [TUBA], 116693287 [TUBA], 116697695 [TUBA]) + tubb1 group (tubb1, tubb5, tubb4bl, tubb4b, 116670648 [TUBB], 116689501 [TUBB], 116691558 [TUBB], 116699168 [TUBB]).
* tuba5 group binds tubb1 group.

[Genes]
* pik3c3 (116706994): phosphatidylinositol 3-kinase catalytic subunit type 3 isoform X1 [K00914; EC 2.7.1.137]
* pikfyve (116688950): LOW QUALITY PROTEIN: 1-phosphatidylinositol 3-phosphate 5-kinase [K00921; EC 2.7.1.150]
* pik3cb (116675754): phosphatidylinositol 4,5-bisphosphate 3-kinase catalytic subunit beta isoform [K00922; EC 2.7.1.153]
* 116678381: LOW QUALITY PROTEIN: phosphatidylinositol 4,5-bisphosphate 3-kinase catalytic subunit alpha isoform-like [K00922; EC 2.7.1.153]
* pik3cd (116692529): phosphatidylinositol 4,5-bisphosphate 3-kinase catalytic subunit delta isoform isoform X1 [K00922; EC 2.7.1.153]
* 116695417: phosphatidylinositol 4,5-bisphosphate 3-kinase catalytic subunit alpha isoform-like [K00922; EC 2.7.1.153]
* 116699195: phosphatidylinositol 4,5-bisphosphate 3-kinase catalytic subunit alpha isoform [K00922; EC 2.7.1.153]
* alpl (116688072): alkaline phosphatase, tissue-nonspecific isozyme [K01077; EC 3.1.3.1]
* alpi.1 (116695468): intestinal-type alkaline phosphatase-like isoform X1 [K01077; EC 3.1.3.1]
* alpi.2 (116695470): alkaline phosphatase-like [K01077; EC 3.1.3.1]
* ctsba (116688443): cathepsin B-like [K01363; EC 3.4.22.1]
* ctsbb (116706388): cathepsin B-like [K01363; EC 3.4.22.1]
* ctsl.1 (116669811): cathepsin L1-like [K01365; EC 3.4.22.15]
* ctsla (116690026): cathepsin L1-like [K01365; EC 3.4.22.15]
* cts12 (116695631): cathepsin L1-like [K01365; EC 3.4.22.15]
* 116677005: LOW QUALITY PROTEIN: cathepsin S-like [K01368; EC 3.4.22.27]
* 116690788: cathepsin S-like [K01368; EC 3.4.22.27]
* ctsk (116690790): cathepsin K-like [K01371; EC 3.4.22.38]
* ctsd (116687190): cathepsin D [K01379; EC 3.4.23.5]
* napsa (116703792): cathepsin D-like [K01379; EC 3.4.23.5]
* mmp9 (116692534): matrix metalloproteinase-9 [K01403; EC 3.4.24.35]
* dnm3a (116695420): dynamin-3 isoform X1 [K01528; EC 3.6.5.5]
* dnm3b (116698595): dynamin-3-like isoform X1 [K01528; EC 3.6.5.5]
* dnm1a (116704360): dynamin-1 isoform X1 [K01528; EC 3.6.5.5]
* atp6v1h (116699301): V-type H+-transporting ATPase subunit H [K02144]
* atp6v1ab (116672551): V-type proton ATPase catalytic subunit A [K02145; EC 7.1.2.2]
* 116700584: V-type proton ATPase catalytic subunit A-like [K02145; EC 7.1.2.2]
* atp6v0d1 (116688046): V-type proton ATPase subunit d 1 [K02146]
* atp6v1b2a (116705649): V-type proton ATPase subunit B, brain isoform [K02147]
* atp6v1c2 (116670198): V-type H+-transporting ATPase subunit C [K02148]
* atp6v1c1 (116690931): V-type H+-transporting ATPase subunit C [K02148]
* atp6v1c1b (116701372): V-type H+-transporting ATPase subunit C [K02148]
* atp6v1d (116706046): V-type H+-transporting ATPase subunit D [K02149]
* atp6v0e1 (116696650): V-type H+-transporting ATPase subunit e [K02153]
* 116671508: V-type proton ATPase 116 kDa subunit a-like isoform X1 [K02154]
* atp6v0a2b (116689406): V-type proton ATPase 116 kDa subunit a [K02154]
* 116697096: V-type proton ATPase 116 kDa subunit a-like isoform X1 [K02154]
* atp6v0a1a (116702307): V-type proton ATPase 116 kDa subunit a isoform X1 [K02154]
* 116704593: V-type proton ATPase 116 kDa subunit a-like isoform X1 [K02154]
* 116689915: phosphatidylinositol 3-kinase regulatory subunit alpha-like isoform X1 [K02649]
* pik3r3b (116695430): phosphatidylinositol 3-kinase regulatory subunit gamma isoform X1 [K02649]
* 116696146: phosphatidylinositol 3-kinase regulatory subunit gamma-like isoform X1 [K02649]
* pik3r2 (116698567): phosphatidylinositol 3-kinase regulatory subunit gamma-like isoform X1 [K02649]
* 116699207: phosphatidylinositol 3-kinase regulatory subunit gamma-like [K02649]
* pik3r1 (116704085): phosphatidylinositol 3-kinase regulatory subunit alpha isoform X1 [K02649]
* atp6v0b (116698534): V-type H+-transporting ATPase 21kDa proteolipid subunit [K03661]
* atp6ap1b (116692734): V-type H+-transporting ATPase S1 subunit [K03662]
* 116697857: complement C3-like [K03990]
* 116700184: complement C3-like isoform X1 [K03990]
* 116700215: LOW QUALITY PROTEIN: complement C3-like [K03990]
* rac1 (116670942): ras-related C3 botulinum toxin substrate 1 [K04392]
* rac1b (116702491): ras-related C3 botulinum toxin substrate 1-like [K04392]
* dctn1b (116686104): dynactin subunit 1 isoform X1 [K04648]
* 116706907: dynactin subunit 1-like isoform X1 [K04648]
* 116671146: thrombospondin-2-like [K04659]
* thbs4a (116689235): thrombospondin-4-B-like [K04659]
* comp (116696012): thrombospondin-4-like [K04659]
* thbs4b (116704791): thrombospondin-4-B-like [K04659]
* thbs2a (116704891): thrombospondin-2 isoform X1 [K04659]
* cftr (116693709): cystic fibrosis transmembrane conductance regulator [K05031; EC 5.6.1.6]
* tlr1 (116697270): toll-like receptor 1 [K05398]
* tap1 (116690885): antigen peptide transporter 1-like [K05653; EC 7.4.2.14]
* tap2t (116670895): antigen peptide transporter 2-like [K05654; EC 7.4.2.14]
* tap2a (116702031): antigen peptide transporter 2-like [K05654; EC 7.4.2.14]
* 116689954: actin, non-muscle 6.2 [K05692]
* actb1 (116701733): actin, cytoplasmic 2 [K05692]
* actb2 (116703193): actin, cytoplasmic 1 [K05692]
* itgb1a (116672030): integrin beta-1 isoform X1 [K05719]
* 116698833: integrin beta-1-like isoform X1 [K05719]
* syk (116704603): tyrosine-protein kinase SYK isoform X1 [K05855; EC 2.7.10.2]
* cd36 (116673290): platelet glycoprotein 4 isoform X1 [K06259]
* 116671445: integrin alpha-X-like isoform X1 [K06461]
* itgb2 (116683359): integrin beta-2-like [K06464]
* 116696238: low affinity immunoglobulin gamma Fc region receptor II-a-like [K06472]
* itga2 (116689477): LOW QUALITY PROTEIN: integrin alpha-2 [K06481]
* itga5 (116687553): integrin alpha-5 [K06484]
* itga5 (116693125): LOW QUALITY PROTEIN: integrin alpha-5-like [K06484]
* 116670728: integrin beta-3-like [K06493]
* itgb3a (116702297): integrin beta-3-like [K06493]
* 116671711: CD63 antigen-like [K06497]
* cd63 (116692085): CD63 antigen [K06497]
* 116672685: uncharacterized protein LOC116672685 [K06498]
* lamp2 (116696735): lysosome-associated membrane glycoprotein 2 isoform X1 [K06528]
* lamp1a (116697212): lysosome-associated membrane glycoprotein 1 [K06528]
* lamp1b (116697794): lysosome-associated membrane glycoprotein 1-like [K06528]
* pla2r1 (116669406): secretory phospholipase A2 receptor isoform X1 [K06560]
* mrc1a (116671988): macrophage mannose receptor 1 [K06560]
* 116699250: LOW QUALITY PROTEIN: macrophage mannose receptor 1-like [K06560]
* 116699251: LOW QUALITY PROTEIN: macrophage mannose receptor 1-like [K06560]
* 116699305: LOW QUALITY PROTEIN: macrophage mannose receptor 1-like [K06560]
* mrc2 (116703063): C-type mannose receptor 2 [K06560]
* 116704211: macrophage mannose receptor 1-like [K06560]
* itgb5 (116689863): integrin beta-5 [K06588]
* 116676238: major histocompatibility complex class I-related gene protein-like isoform X1 [K06751]
* 116676239: major histocompatibility complex class I-related gene protein-like isoform X1 [K06751]
* 116676723: H-2 class I histocompatibility antigen, Q9 alpha chain-like [K06751]
* 116676728: major histocompatibility complex class I-related gene protein-like [K06751]
* 116676731: LOW QUALITY PROTEIN: major histocompatibility complex class I-related gene protein-like [K06751]
* 116676732: major histocompatibility complex class I-related gene protein-like [K06751]
* 116676733: major histocompatibility complex class I-related gene protein-like [K06751]
* 116678228: class I histocompatibility antigen, F10 alpha chain-like [K06751]
* 116678229: major histocompatibility complex class I-related gene protein-like [K06751]
* 116678230: major histocompatibility complex class I-related gene protein-like [K06751]
* 116678231: major histocompatibility complex class I-related gene protein-like [K06751]
* 116678232: major histocompatibility complex class I-related gene protein-like isoform X1 [K06751]
* 116678233: major histocompatibility complex class I-related gene protein-like [K06751]
* 116678826: class I histocompatibility antigen, F10 alpha chain-like isoform X1 [K06751]
* 116678968: major histocompatibility complex class I-related gene protein-like [K06751]
* 116679061: major histocompatibility complex class I-related gene protein-like [K06751]
* 116679445: RLA class I histocompatibility antigen, alpha chain 11/11-like [K06751]
* 116704755: H-2 class I histocompatibility antigen, Q10 alpha chain-like [K06751]
* 116676682: H-2 class II histocompatibility antigen, E-S beta chain-like [K06752]
* 116679142: mamu class II histocompatibility antigen, DR alpha chain-like [K06752]
* 116679366: LOW QUALITY PROTEIN: mamu class II histocompatibility antigen, DR alpha chain-like [K06752]
* 116679548: H-2 class II histocompatibility antigen, E-S beta chain-like isoform X1 [K06752]
* 116687624: rano class II histocompatibility antigen, A beta chain-like isoform X1 [K06752]
* 116688538: rano class II histocompatibility antigen, B alpha chain-like [K06752]
* 116690892: H-2 class II histocompatibility antigen, A-U alpha chain-like isoform X1 [K06752]
* 116690893: rano class II histocompatibility antigen, A beta chain-like [K06752]
* 116703618: class II histocompatibility antigen, B-L beta chain-like [K06752]
* 116703621: H-2 class II histocompatibility antigen, A-U alpha chain-like isoform X1 [K06752]
* sec61g (116672051): protein transport protein Sec61 subunit gamma [K07342]
* 116671435: tubulin alpha-1B chain-like isoform X1 [K07374]
* 116671438: tubulin alpha-1B chain-like [K07374]
* 116673929: tubulin alpha-1C chain-like [K07374]
* 116674218: tubulin alpha chain-like [K07374]
* 116674221: tubulin alpha-1A chain-like [K07374]
* 116689941: tubulin alpha-1C chain-like isoform X1 [K07374]
* 116691965: tubulin alpha chain [K07374]
* tuba5 (116692072): tubulin alpha-8 chain-like isoform X1 [K07374]
* 116693285: tubulin alpha-1B chain isoform X1 [K07374]
* 116693286: tubulin alpha chain-like [K07374]
* 116693287: tubulin alpha-1B chain-like isoform X1 [K07374]
* tuba8l3 (116697694): tubulin alpha chain [K07374]
* 116697695: tubulin alpha chain-like [K07374]
* 116670648: tubulin beta-4B chain isoform X1 [K07375]
* tubb1 (116688613): tubulin beta chain-like [K07375]
* 116689501: tubulin beta chain [K07375]
* tubb5 (116691258): tubulin beta chain [K07375]
* 116691558: tubulin beta-1 chain [K07375]
* 116699168: tubulin beta-2A chain isoform X1 [K07375]
* tubb4bl (116703675): tubulin beta-4B chain-like [K07375]
* tubb4b (116703938): tubulin beta-4B chain [K07375]
* rac2 (116704504): Ras-related C3 botulinum toxin substrate 2 [K07860]
* rab27a (116690855): ras-related protein Rab-27A [K07885]
* 116689149: ras-related protein Rab-27B-like [K07886]
* rab27b (116704167): ras-related protein Rab-27B-like [K07886]
* rab5ab (116691143): ras-related protein Rab-5A [K07887]
* 116702199: ras-related protein Rab-5A [K07887]
* rab5b (116688990): ras-related protein Rab-5B-like [K07888]
* 116671114: ras-related protein Rab-5C-like [K07889]
* rab5c (116703299): ras-related protein Rab-5C [K07889]
* 116688413: ras-related protein rab7-like [K07897; EC 3.6.5.2]
* si:dkey-13a21.4 (116688563): ras-related protein rab7-like [K07897; EC 3.6.5.2]
* 116688634: ras-related protein rab7 [K07897; EC 3.6.5.2]
* cyba (116692040): cytochrome b-245 light chain [K08009]
* ncf2 (116685829): neutrophil cytosol factor 2 [K08010]
* ncf4 (116701001): neutrophil cytosol factor 4 [K08012]
* calr (116695809): calreticulin [K08057]
* 116695827: calreticulin [K08057]
* calr3b (116698613): calreticulin [K08057]
* pik3r4 (116679466): LOW QUALITY PROTEIN: phosphoinositide 3-kinase regulatory subunit 4 [K08333; EC 2.7.11.1]
* becn1 (116670731): beclin-1 [K08334]
* atg12 (116691548): ubiquitin-like protein ATG12 [K08336]
* atg7 (116687423): ubiquitin-like modifier-activating enzyme ATG7 isoform X1 [K08337]
* atg5 (116691436): autophagy protein 5 [K08339]
* gabarapb (116686377): gamma-aminobutyric acid receptor-associated protein [K08341]
* zgc:92606 (116691314): gamma-aminobutyric acid receptor-associated protein-like 1 [K08341]
* 116693480: gamma-aminobutyric acid receptor-associated protein-like 2 [K08341]
* 116693481: gamma-aminobutyric acid receptor-associated protein-like 2 [K08341]
* atg4da (116670140): cysteine protease ATG4D [K08342; EC 3.4.22.-]
* atg4b (116695060): cysteine protease ATG4B [K08342; EC 3.4.22.-]
* atg4c (116695872): cysteine protease ATG4C [K08342; EC 3.4.22.-]
* 116702383: LOW QUALITY PROTEIN: cysteine protease ATG4D-like [K08342; EC 3.4.22.-]
* atg3 (116673708): ubiquitin-like-conjugating enzyme ATG3 isoform X1 [K08343]
* stx7l (116705806): syntaxin-7 [K08488]
* stx18 (116687392): syntaxin-18 [K08492]
* snap23.1 (116670255): synaptosomal-associated protein 23 isoform X1 [K08508]
* vamp7 (116696491): vesicle-associated membrane protein 7 isoform X1 [K08515]
* sec22bb (116694923): vesicle-trafficking protein SEC22b-B isoform X1 [K08517]
* sec22ba (116698662): vesicle-trafficking protein SEC22b-like [K08517]
* sec61b (116690988): protein transport protein Sec61 subunit beta [K09481]
* colec12 (116671989): collectin-12 [K10062]
* colec12 (116699798): collectin-12-like [K10062]
* colec11 (116670085): collectin-11 isoform X1 [K10066]
* m6pr (116691281): cation-dependent mannose-6-phosphate receptor [K10089]
* tlr18 (116690715): toll-like receptor 2 type-1 [K10159]
* tlr2 (116690724): toll-like receptor 2 [K10159]
* 116673192: toll-like receptor 1 [K10169]
* dync1h1 (116670434): cytoplasmic dynein 1 heavy chain 1 isoform X1 [K10413]
* 116681765: cytoplasmic dynein 2 heavy chain 1-like [K10414]
* dync1i2 (116697613): cytoplasmic dynein 1 intermediate chain 2 isoform X1 [K10415]
* 116698841: cytoplasmic dynein 1 intermediate chain 2-like isoform X1 [K10415]
* dync1i1a (116701805): cytoplasmic dynein 1 intermediate chain 1 isoform X1 [K10415]
* dync1li2 (116696974): cytoplasmic dynein 1 light intermediate chain 2 isoform X1 [K10416]
* dync1li1 (116701318): cytoplasmic dynein 1 light intermediate chain 1-like [K10416]
* dync2li1 (116704923): cytoplasmic dynein 2 light intermediate chain 1 isoform X1 [K10417]
* dynll2a (116679321): dynein light chain 2, cytoplasmic [K10418]
* dynll1 (116689750): dynein light chain 2, cytoplasmic-like [K10418]
* dynll2b (116700048): dynein light chain 2, cytoplasmic-like [K10418]
* dynlrb2 (116694721): dynein light chain roadblock-type 2 [K10419]
* dynlt3 (116697807): dynein light chain Tctex-type 3 [K10420]
* dynlt1b (116705823): dynein light chain Tctex-type 1 [K10420]
* dctn2 (116687897): dynactin subunit 2 isoform X1 [K10424]
* dctn3 (116691589): dynactin subunit 3 [K10425]
* dctn4 (116697357): dynactin subunit 4 [K10426]
* dctn5 (116702338): dynactin subunit 5 [K10427]
* 116695186: dynactin subunit 6-like [K10428]
* dctn6 (116707094): dynactin subunit 6-like [K10428]
* map1lc3b (116693908): microtubule-associated proteins 1A/1B light chain 3B [K10435]
* map1lc3cl (116697266): microtubule-associated proteins 1A/1B light chain 3C [K10435]
* 116687894: protein transport protein Sec61 subunit alpha-like 1 [K10956]
* sec61a1a (116688386): protein transport protein Sec61 subunit alpha-like [K10956]
* 116693379: aminopeptidase N-like [K11140; EC 3.4.11.2]
* anpepb.1 (116693944): aminopeptidase N-like [K11140; EC 3.4.11.2]
* 116693945: aminopeptidase Ey-like isoform X1 [K11140; EC 3.4.11.2]
* 116694016: aminopeptidase N-like [K11140; EC 3.4.11.2]
* 116694551: aminopeptidase N-like [K11140; EC 3.4.11.2]
* hgs (116702556): hepatocyte growth factor-regulated tyrosine kinase substrate isoform X1 [K12182]
* eea1 (116693525): early endosome antigen 1 isoform X1 [K12478]
* nos1 (116688962): nitric oxide synthase, brain isoform X1 [K13240; EC 1.14.13.39]
* stx4 (116670906): syntaxin-4 [K13502]
* vamp2 (116699945): vesicle-associated membrane protein 2 [K13504]
* vamp1a (116701387): vesicle-associated membrane protein 2-like [K13504]
* vamp3 (116687293): vesicle-associated membrane protein 3 [K13505]
* stx12l (116698480): syntaxin-12-like [K13813]
* stx12 (116702106): syntaxin-12 [K13813]
* coro1a (116703312): coronin-1A-like isoform X1 [K13882]
* rilp (116687139): RILP-like protein 1 isoform X1 [K13883]
* marco (116676792): macrophage receptor MARCO-like isoform X1 [K13884]
* scarb1 (116686200): scavenger receptor class B member 1 [K13885]
* 116704214: LOW QUALITY PROTEIN: lysozyme C-like [K13915; EC 3.2.1.17]
* 116704743: lysozyme C-like [K13915; EC 3.2.1.17]
* actr1b (116685810): beta-centractin isoform X1 [K16575]
* actr10 (116706036): actin-related protein 10 [K16576]
* thbs1a (116670144): thrombospondin-1 [K16857]
* thbs1b (116706057): thrombospondin-1-like [K16857]
* rubcn (116694991): run domain Beclin-1-interacting and cysteine-rich domain-containing protein isoform X1 [K19330]
* 116672653: rab5 GDP/GTP exchange factor-like [K20131]
* 116689708: rab5 GDP/GTP exchange factor-like [K20131]
* rabgef1 (116701107): rab5 GDP/GTP exchange factor [K20131]
* 116692009: oxysterol-binding protein-related protein 2-like [K20174]
* 116692069: oxysterol-binding protein-related protein 2-like [K20174]
* osbpl1a (116695597): oxysterol-binding protein-related protein 1-like isoform X1 [K20174]
* 116698493: oxysterol-binding protein-related protein 1-like isoform X1 [K20174]
* vps11 (116700126): vacuolar protein sorting-associated protein 11 homolog [K20179]
* vps18 (116706442): LOW QUALITY PROTEIN: vacuolar protein sorting-associated protein 18 homolog [K20181]
* vps33a (116686808): LOW QUALITY PROTEIN: vacuolar protein sorting-associated protein 33A [K20182]
* vps39 (116686120): vam6/Vps39-like protein isoform X1 [K20183]
* vps41 (116672199): vacuolar protein sorting-associated protein 41 homolog [K20184]
* mon1a (116687321): vacuolar fusion protein MON1 homolog A [K20195]
* mon1bb (116688092): vacuolar fusion protein MON1 homolog B-like [K20195]
* uvrag (116700257): UV radiation resistance-associated gene protein isoform X1 [K21249]
* cybb (116673729): cytochrome b-245 heavy chain isoform X1 [K21421; EC 1.-.-.-]
* hvcn1 (116697007): voltage-gated hydrogen channel 1 [K22644]
* dnm2b (116697990): dynamin-2-like isoform X1 [K23484; EC 3.6.5.5]
* dnm2a (116703659): dynamin-2 isoform X1 [K23484; EC 3.6.5.5]
* ccz1 (116671660): vacuolar fusion protein CCZ1 homolog [K27045]
* gapvd1 (116689893): GTPase-activating protein and VPS9 domain-containing protein 1 [K27566]
